A KEGG organism pathway
Organism: Asticcacaulis excentricus (Prokaryotes > Bacteria > Alphaproteobacteria > Asticcacaulis)
Genes are placed on KEGG's reference pathway by orthology. The organism may not use every step.

## Reaction sequence 1
(1) L-Glutamate => N-Acetyl-L-glutamate. Acetyl-CoA + L-Glutamate <=> CoA + N-Acetyl-L-glutamate (R00259, EC 2.3.1.1). Catalysed by amino-acid N-acetyltransferase: Astex_3822; glutamate N-acetyltransferase / amino-acid N-acetyltransferase: Astex_3256.
(2) N-Acetyl-L-glutamate => N-Acetyl-L-glutamate 5-phosphate. ATP + N-Acetyl-L-glutamate <=> ADP + N-Acetyl-L-glutamate 5-phosphate (R02649, EC 2.7.2.8). Catalysed by acetylglutamate kinase: Astex_1724.
(3) N-Acetyl-L-glutamate 5-phosphate => N-Acetyl-L-glutamate 5-semialdehyde. N-Acetyl-L-glutamate 5-semialdehyde + Orthophosphate + NADP+ <=> N-Acetyl-L-glutamate 5-phosphate + NADPH + H+ (R03443, EC 1.2.1.38). Catalysed by N-acetyl-gamma-glutamyl-phosphate reductase: Astex_2836.
(4) N-Acetyl-L-glutamate 5-semialdehyde => N-Acetylornithine. N-Acetylornithine + 2-Oxoglutarate <=> N-Acetyl-L-glutamate 5-semialdehyde + L-Glutamate (R02283, EC 2.6.1.11). Catalysed by acetylornithine/N-succinyldiaminopimelate aminotransferase: Astex_0520.
(5) N-Acetylornithine <=> L-Ornithine. N-Acetylornithine + L-Glutamate <=> L-Ornithine + N-Acetyl-L-glutamate (R02282, EC 2.3.1.35). Catalysed by glutamate N-acetyltransferase / amino-acid N-acetyltransferase: Astex_3256.

## Reaction sequence 2
(1) Carbamoyl phosphate + L-Ornithine => L-Citrulline. Carbamoyl phosphate + L-Ornithine <=> Orthophosphate + L-Citrulline (R01398, EC 2.1.3.3). Catalysed by ornithine carbamoyltransferase: Astex_0521.
(2) L-Citrulline + L-Aspartate => N-(L-Arginino)succinate. ATP + L-Citrulline + L-Aspartate <=> AMP + Diphosphate + N-(L-Arginino)succinate (R01954, EC 6.3.4.5). Catalysed by argininosuccinate synthase: Astex_0007.
(3) N-(L-Arginino)succinate => L-Arginine + Fumarate. N-(L-Arginino)succinate <=> Fumarate + L-Arginine (R01086, EC 4.3.2.1). Catalysed by argininosuccinate lyase: Astex_0503.

## Reaction sequence 3 (genes listed for only part of it)
(1) Ammonia => L-Glutamine. ATP + L-Glutamate + Ammonia <=> ADP + Orthophosphate + L-Glutamine (R00253, EC 6.3.1.2). Catalysed by glutamine synthetase: Astex_1015, Astex_1791, Astex_2777.
(2) L-Glutamine => Carbamoyl phosphate. 2 ATP + L-Glutamine + HCO3- + H2O <=> 2 ADP + Orthophosphate + L-Glutamate + Carbamoyl phosphate (R00575, EC 6.3.5.5). Catalysed by carbamoyl-phosphate synthase large subunit: Astex_1921; carbamoyl-phosphate synthase small subunit: Astex_1920.
(3) Carbamoyl phosphate => L-Citrulline. Reaction R01398 (Astex_0521), as in step 1 of reaction sequence 2.
(4) L-Citrulline => N-(L-Arginino)succinate. Reaction R01954 (Astex_0007), as in step 2 of reaction sequence 2.
(5) N-(L-Arginino)succinate => L-Arginine. Reaction R01086 (Astex_0503), as in step 3 of reaction sequence 2.
(6) L-Arginine => CO2 + Ammonia. Reaction R13308. No gene is listed for this step.

## Further reactions
L-Glutamate <=> Ammonia. L-Glutamate + NAD+ + H2O <=> 2-Oxoglutarate + Ammonia + NADH + H+ (R00243, EC 1.4.1.2). Catalysed by glutamate dehydrogenase: Astex_0159.
L-Glutamine => Ammonia. L-Glutamine + H2O <=> L-Glutamate + Ammonia (R00256, EC 3.5.1.2, 6.3.5.5). Catalysed by glutaminase: Astex_0990; carbamoyl-phosphate synthase large subunit: Astex_1921; carbamoyl-phosphate synthase small subunit: Astex_1920; phosphoribosylformylglycinamidine synthase subunit PurQ / glutaminase: Astex_3069.
Urea <=> Urea-1-carboxylate. ATP + Urea + HCO3- <=> ADP + Orthophosphate + Urea-1-carboxylate (R00774, EC 6.3.4.6). Catalysed by urea/guanidine carboxylase: Astex_3643.
Urea-1-carboxylate => CO2. Urea-1-carboxylate + H2O <=> 2 CO2 + 2 Ammonia (R00005, EC 3.5.1.54). Catalysed by allophanate hydrolase: Astex_3642.
2-Oxoglutarate => L-Glutamate. L-Aspartate + 2-Oxoglutarate <=> Oxaloacetate + L-Glutamate (R00355, EC 2.6.1.1). Catalysed by aspartate aminotransferase: Astex_0865.

Name of this pathway: Arginine biosynthesis - Asticcacaulis excentricus
KEGG pathway aex00220
Class: Metabolism > Amino acid metabolism

## Modules complete in this genome
Ornithine biosynthesis, glutamate => ornithine (M00028)
Arginine biosynthesis, ornithine => arginine (M00844)
